Porphyrin metabolism - Brevibacillus borstelensis
KEGG pathway bbor00860
Organism: Brevibacillus borstelensis (Prokaryotes > Bacteria > Bacilli > Brevibacillus)
Derived from the reference map by orthology, which does not show that the pathway is active here.
Only part of this genome's gene assignments is listed here.
Class: Metabolism > Metabolism of cofactors and vitamins

## Cobalamin biosynthesis, anaerobic, uroporphyrinogen III => sirohydrochlorin => cobyrinate a,c-diamide (module M00924, partly present)
(1) Uroporphyrinogen III => Precorrin 2. 2 S-Adenosyl-L-methionine + Uroporphyrinogen III <=> 2 S-Adenosyl-L-homocysteine + Precorrin 2 (R03194, EC 2.1.1.107). Catalysed by uroporphyrin-III C-methyltransferase: cobA (RFB14_19845).
(2) Precorrin 2 => Sirohydrochlorin. Reaction R03947.
(3) Sirohydrochlorin => Cobalt-sirohydrochlorin. Reaction R05807.
(4) Cobalt-sirohydrochlorin => Cobalt-factor III. Cobalt-sirohydrochlorin + S-Adenosyl-L-methionine <=> Cobalt-factor III + S-Adenosyl-L-homocysteine (R05808, EC 2.1.1.151). Catalysed by precorrin-2/cobalt-factor-2 C20-methyltransferase: cobI (RFB14_19875).
(5) Cobalt-factor III => Cobalt-precorrin 4. S-Adenosyl-L-methionine + Cobalt-factor III + Reduced acceptor <=> S-Adenosyl-L-homocysteine + Cobalt-precorrin 4 + Acceptor (R11580, EC 2.1.1.272). Catalysed by cobalt-factor III methyltransferase: cobJ (RFB14_19905).
(6) Cobalt-precorrin 4 => Cobalt-precorrin 5A. Cobalt-precorrin 4 + S-Adenosyl-L-methionine <=> Cobalt-precorrin 5A + S-Adenosyl-L-homocysteine (R05810, EC 2.1.1.271). Catalysed by precorrin-4/cobalt-precorrin-4 C11-methyltransferase: cobM (RFB14_19870).
(7) Cobalt-precorrin 5A => Cobalt-precorrin 5B. Cobalt-precorrin 5A + H2O <=> Cobalt-precorrin 5B + Acetaldehyde (R07772, EC 3.7.1.12). Catalysed by cobalt-precorrin 5A hydrolase: RFB14_19865.
(8) Cobalt-precorrin 5B => Cobalt-precorrin 6. Reaction R07773.
(9) Cobalt-precorrin 6 => Cobalt-dihydro-precorrin 6. Cobalt-precorrin 6 + NADH + H+ <=> Cobalt-dihydro-precorrin 6 + NAD+ (R05812, EC 1.3.1.106). Catalysed by precorrin-6A/cobalt-precorrin-6A reductase: cobK (RFB14_19895).
(10) Cobalt-dihydro-precorrin 6 => Cobalt-precorrin 7. Cobalt-dihydro-precorrin 6 + S-Adenosyl-L-methionine <=> Cobalt-precorrin 7 + S-Adenosyl-L-homocysteine + CO2 (R07774, EC 2.1.1.196). Catalysed by precorrin-6B C5,15-methyltransferase / cobalt-precorrin-6B C5,C15-methyltransferase: cbiE (RFB14_19880).
(11) Cobalt-precorrin 7 => Cobalt-precorrin 8. Cobalt-precorrin 7 + S-Adenosyl-L-methionine <=> Cobalt-precorrin 8 + S-Adenosyl-L-homocysteine (R07775, EC 2.1.1.289). Catalysed by precorrin-6B C5,15-methyltransferase / cobalt-precorrin-6B C5,C15-methyltransferase: cbiE.
(12) Cobalt-precorrin 8 => Cobyrinate. Reaction R05814.
(13) Cobyrinate => Cob(II)yrinate a,c diamide. Cobyrinate + 2 L-Glutamine + 2 ATP + 2 H2O <=> Cob(II)yrinate a,c diamide + 2 L-Glutamate + 2 ADP + 2 Orthophosphate (R05815, EC 6.3.5.11). Catalysed by cobyrinic acid a,c-diamide synthase: RFB14_19860.

## Cobalamin biosynthesis, cobyrinate a,c-diamide => cobalamin (module M00122, partly present)
(1) Cob(II)yrinate a,c diamide => Adenosyl cobyrinate a,c diamide. 2 ATP + 2 Cob(II)yrinate a,c diamide + [Reduced NADPH---hemoprotein reductase] <=> 2 Triphosphate + 2 Adenosyl cobyrinate a,c diamide + [Oxidized NADPH---hemoprotein reductase] (R12184, EC 2.5.1.17). Catalysed by cob(I)alamin adenosyltransferase: cobO (RFB14_19935).
(2) Adenosyl cobyrinate a,c diamide => Adenosyl cobyrinate hexaamide. Reaction R05225.
(3) Adenosyl cobyrinate hexaamide => Adenosyl cobinamide. ATP + Adenosyl cobyrinate hexaamide + (R)-1-Aminopropan-2-ol <=> ADP + Orthophosphate + Adenosyl cobinamide (R07302, EC 6.3.1.10). Catalysed by adenosylcobinamide-phosphate synthase: cbiB (RFB14_19910).
(4) Adenosyl cobinamide => Adenosyl cobinamide phosphate. Adenosyl cobinamide + ATP <=> Adenosyl cobinamide phosphate + ADP (R05221, EC 2.7.1.156). Catalysed by adenosylcobinamide kinase / adenosylcobinamide-phosphate guanylyltransferase: cobU (RFB14_13720), cobU (RFB14_19925). Alternatively: Adenosyl cobinamide + GTP <=> Adenosyl cobinamide phosphate + GDP (R06558, EC 2.7.1.156). Catalysed by adenosylcobinamide kinase / adenosylcobinamide-phosphate guanylyltransferase: cobU.
* Alternative to steps 3-4: Adenosyl cobyrinate hexaamide => Adenosyl cobinamide phosphate. Adenosyl cobyrinate hexaamide + D-1-Aminopropan-2-ol O-phosphate + ATP <=> Adenosyl cobinamide phosphate + ADP + Orthophosphate (R06529, EC 6.3.1.10). Catalysed by adenosylcobinamide-phosphate synthase: cbiB.
(5) Adenosyl cobinamide phosphate => Adenosine-GDP-cobinamide. Adenosyl cobinamide phosphate + GTP <=> Adenosine-GDP-cobinamide + Diphosphate (R05222, EC 2.7.7.62). Catalysed by adenosylcobinamide kinase / adenosylcobinamide-phosphate guanylyltransferase: cobU.
(6) New starting compound: Dimethylbenzimidazole => N1-(5-Phospho-alpha-D-ribosyl)-5,6-dimethylbenzimidazole. Nicotinate D-ribonucleotide + Dimethylbenzimidazole <=> Nicotinate + N1-(5-Phospho-alpha-D-ribosyl)-5,6-dimethylbenzimidazole + H+ (R04148, EC 2.4.2.21). Catalysed by nicotinate-nucleotide--dimethylbenzimidazole phosphoribosyltransferase: cobT (RFB14_19850).
(7) N1-(5-Phospho-alpha-D-ribosyl)-5,6-dimethylbenzimidazole => alpha-Ribazole. Reaction R04594.
(8) Adenosine-GDP-cobinamide + alpha-Ribazole => Cobamide coenzyme. Reaction R05223.

## Heme biosynthesis, plants and bacteria, glutamate => heme (module M00121, partly present)
(1) L-Glutamate => L-Glutamyl-tRNA(Glu). Reaction R05578.
(2) L-Glutamyl-tRNA(Glu) => (S)-4-Amino-5-oxopentanoate. L-Glutamyl-tRNA(Glu) + NADPH + H+ <=> (S)-4-Amino-5-oxopentanoate + tRNA(Glu) + NADP+ (R04109, EC 1.2.1.70). Catalysed by glutamyl-tRNA reductase: hemA (RFB14_17840).
(3) (S)-4-Amino-5-oxopentanoate => 5-Aminolevulinate. Reaction R02272.
(4) 5-Aminolevulinate => Porphobilinogen. 2 5-Aminolevulinate <=> Porphobilinogen + 2 H2O (R00036, EC 4.2.1.24). Catalysed by porphobilinogen synthase: hemB (RFB14_17815).
(5) Porphobilinogen => Hydroxymethylbilane. 4 Porphobilinogen + H2O <=> Hydroxymethylbilane + 4 Ammonia (R00084, EC 2.5.1.61). Catalysed by hydroxymethylbilane synthase: hemC (RFB14_17830).
(6) Hydroxymethylbilane => Uroporphyrinogen III. Reaction R03165.
(7) Uroporphyrinogen III => Coproporphyrinogen III. Uroporphyrinogen III <=> Coproporphyrinogen III + 4 CO2 (R03197, EC 4.1.1.37). Catalysed by uroporphyrinogen decarboxylase: hemE (RFB14_17755).
(8) Coproporphyrinogen III => Protoporphyrinogen IX. Reaction R03220 or R06895.
(9) Protoporphyrinogen IX => Protoporphyrin. Protoporphyrinogen IX + 3 Oxygen <=> Protoporphyrin + 3 Hydrogen peroxide (R03222, EC 1.3.3.4). Catalysed by protoporphyrinogen/coproporphyrinogen III oxidase: hemY (RFB14_17745).
(10) Protoporphyrin => Heme. Protoporphyrin + Fe2+ <=> Heme + 2 H+ (R00310, EC 4.98.1.1). Catalysed by protoporphyrin/coproporphyrin ferrochelatase: hemH (RFB14_17750).

## Heme biosynthesis, bacteria, glutamyl-tRNA => coproporphyrin III => heme (module M00926, partly present)
(1) L-Glutamyl-tRNA(Glu) => (S)-4-Amino-5-oxopentanoate. Reaction R04109 (hemA), as in step 2 of module M00121.
(2) (S)-4-Amino-5-oxopentanoate => 5-Aminolevulinate. Reaction R02272.
(3) 5-Aminolevulinate => Porphobilinogen. Reaction R00036 (hemB), as in step 4 of module M00121.
(4) Porphobilinogen => Hydroxymethylbilane. Reaction R00084 (hemC), as in step 5 of module M00121.
(5) Hydroxymethylbilane => Uroporphyrinogen III. Reaction R03165.
(6) Uroporphyrinogen III => Coproporphyrinogen III. Reaction R03197 (hemE), as in step 7 of module M00121.
(7) Coproporphyrinogen III => Coproporphyrin III. Coproporphyrinogen III + 3 Oxygen <=> Coproporphyrin III + 3 Hydrogen peroxide (R04178, EC 1.3.3.15). Catalysed by protoporphyrinogen/coproporphyrinogen III oxidase: hemY.
(8) Coproporphyrin III => Fe-coproporphyrin III. Fe-coproporphyrin III + 2 H+ <=> Coproporphyrin III + Fe2+ (R11329, EC 4.99.1.9). Catalysed by protoporphyrin/coproporphyrin ferrochelatase: hemH.
(9) Fe-coproporphyrin III => Heme. Reaction R11522.

## Cobalamin biosynthesis, aerobic, uroporphyrinogen III => precorrin 2 => cobyrinate a,c-diamide (module M00925, partly present)
(1) Uroporphyrinogen III => Precorrin 2. Reaction R03194 (cobA), as in step 1 of module M00924.
(2) Precorrin 2 => Precorrin 3A. S-Adenosyl-L-methionine + Precorrin 2 <=> S-Adenosyl-L-homocysteine + Precorrin 3A + H+ (R03948, EC 2.1.1.130). Catalysed by precorrin-2/cobalt-factor-2 C20-methyltransferase: cobI.
(3) Precorrin 3A => Precorrin 3B. Reaction R05217.
(4) Precorrin 3B => Precorrin 4. Reaction R05180.
(5) Precorrin 4 => Precorrin 5. S-Adenosyl-L-methionine + Precorrin 4 <=> S-Adenosyl-L-homocysteine + Precorrin 5 (R05181, EC 2.1.1.133). Catalysed by precorrin-4/cobalt-precorrin-4 C11-methyltransferase: cobM.
(6) Precorrin 5 => Precorrin 6X. Reaction R05219.
(7) Precorrin 6X => Precorrin 6Y. Precorrin 6Y + NADP+ <=> Precorrin 6X + NADPH + H+ (R05150, EC 1.3.1.54). Catalysed by precorrin-6A/cobalt-precorrin-6A reductase: cobK.
(8) Precorrin 6Y => Precorrin 8X. 2 S-Adenosyl-L-methionine + Precorrin 6Y <=> 2 S-Adenosyl-L-homocysteine + Precorrin 8X + CO2 (R05149, EC 2.1.1.132). Catalysed by precorrin-6B C5,15-methyltransferase / cobalt-precorrin-6B C5,C15-methyltransferase: cbiE.
(9) Precorrin 8X => Hydrogenobyrinate. Reaction R05177.
(10) Hydrogenobyrinate => Hydrogenobyrinate a,c diamide. Hydrogenobyrinate + 2 L-Glutamine + 2 ATP + 2 H2O <=> Hydrogenobyrinate a,c diamide + 2 Orthophosphate + 2 L-Glutamate + 2 ADP (R05224, EC 6.3.5.9). Catalysed by cobyrinic acid a,c-diamide synthase: RFB14_19860.
(11) Hydrogenobyrinate a,c diamide => Cob(II)yrinate a,c diamide. Reaction R05227.

## Further reactions
* Cob(I)yrinate a,c diamide => Adenosyl cobyrinate a,c diamide. Cob(I)yrinate a,c diamide + ATP <=> Adenosyl cobyrinate a,c diamide + Triphosphate (R05220, EC 2.5.1.17). Catalysed by cob(I)alamin adenosyltransferase: cobO.
* Uroporphyrinogen I => Coproporphyrinogen I. Uroporphyrinogen I <=> Coproporphyrinogen I + 4 CO2 (R04972, EC 4.1.1.37). Catalysed by uroporphyrinogen decarboxylase: hemE.
* Heme => Heme O. Heme + H2O + trans,trans-Farnesyl diphosphate <=> Heme O + Diphosphate (R07411, EC 2.5.1.141). Catalysed by heme o synthase: cyoE (RFB14_04010), cyoE (RFB14_24460).
* Cob(I)alamin => Cobamide coenzyme. ATP + Cob(I)alamin <=> Triphosphate + Cobamide coenzyme (R01492, EC 2.5.1.17). Catalysed by cob(I)alamin adenosyltransferase: cobO.
* L-Threonine O-3-phosphate => D-1-Aminopropan-2-ol O-phosphate. L-Threonine O-3-phosphate <=> D-1-Aminopropan-2-ol O-phosphate + CO2 (R06530, EC 4.1.1.81). Catalysed by threonine-phosphate decarboxylase: cobD (RFB14_19930).
* Cobinamide => Adenosyl cobinamide. ATP + Cobinamide <=> Triphosphate + Adenosyl cobinamide (R07268, EC 2.5.1.17). Catalysed by cob(I)alamin adenosyltransferase: cobO.
